One subsystem of EMBL GEMs Agrobacterium vitis S4, a genome-scale metabolic model of Agrobacterium vitis S4: 4 reactions and 1 gene.
The model file names no subsystems; reactions are grouped by the subsystem or pathway that their identifiers have in BiGG, VMH, KEGG or MetaCyc, so a group may be only a fragment of its pathway.

reaction | equation | compartment | EC | gene rule | PMID
Galactose 1 phosphate uridylyltransferase | Alpha-D-Galactose 1-phosphate + H+ + UTP ⇌ Diphosphate + UDPgalactose | cytosol | 2.7.7.64 | - | -
Raffinose galactohydrolase | H2O + Raffinose → D-Galactose + Sucrose | cytosol | 3.2.1.22 | WP_012654056.1 | -
Beta-glucuronidase (tryptophanyl) | H2O + Tryptophanyl-beta-D-glucuronide → D-Glucuronate + H+ + L-Tryptophan | cytosol | - | - | -
Glucuronosyltransferase (tryptophanyl) | L-Tryptophan + UDP-D-glucuronate ⇌ UDP + Tryptophanyl-beta-D-glucuronide | cytosol | - | - | -

Subsystem: Galactose metabolism